A KEGG organism pathway
Organism: Marivirga tractuosa (Prokaryotes > Bacteria > Bacteroidota > Marivirga)
The steps and any description are KEGG's general ones. This genome's genes are matched to them by orthology.

[Interactions and regulation (reference wiring, genes placed by orthology)]
- Ftrac_3312 [nagZ] indirectly inhibits Ftrac_0443 [blaI]/Ftrac_0073 [blaI].
- beta-Lactam antibiotics inhibits Ftrac_0191 [mrcA]/Ftrac_2561 [mrcA], Ftrac_2253 [mrdA], Ftrac_3288 [ftsI] and the complex of Ftrac_1898 [acrB] + Ftrac_1897 [acrA]/Ftrac_3518 [acrA]/Ftrac_2695 [acrA] + Ftrac_1032 [tolC]/Ftrac_3432 [tolC]/Ftrac_1899 [tolC].
- beta-Lactam antibiotics activates Ftrac_0442 [blaR1].
- Ftrac_0442 [blaR1] inhibits Ftrac_0443 [blaI]/Ftrac_0073 [blaI].

[Genes]
- Ftrac_3312: glycoside hydrolase family 3 domain protein [K01207; EC 3.2.1.52]
- Ftrac_0442: Peptidase M23 [K02172]
- Ftrac_0443: transcriptional repressor, CopY family [K02171]
- Ftrac_0073: transcriptional repressor, CopY family [K02171]
- Ftrac_1897: efflux transporter, RND family, MFP subunit [K03585]
- Ftrac_3518: efflux transporter, RND family, MFP subunit [K03585]
- Ftrac_2695: efflux transporter, RND family, MFP subunit [K03585]
- Ftrac_1898: acriflavin resistance protein [K18138]
- Ftrac_1032: outer membrane efflux protein [K12340]
- Ftrac_3432: outer membrane efflux protein [K12340]
- Ftrac_1899: outer membrane efflux protein [K12340]
- Ftrac_0191: Peptidoglycan glycosyltransferase [K05366; EC 2.4.99.28, 3.4.16.4]
- Ftrac_2561: Peptidoglycan glycosyltransferase [K05366; EC 2.4.99.28, 3.4.16.4]
- Ftrac_2253: peptidoglycan glycosyltransferase [K05515; EC 3.4.16.4]
- Ftrac_3288: Peptidoglycan glycosyltransferase [K03587; EC 3.4.16.4]

The pathway described above: beta-Lactam resistance - Marivirga tractuosa
KEGG pathway mtt01501
Class: Human Diseases > Drug resistance: antimicrobial
